Tetrahydrofolate biosynthesis in Pseudonocardia ammonioxydans

Class: Cofactor biosynthesis. Proteins placed by automatic annotation (unreviewed entries).

Sub-pathway: 2-amino-4-hydroxy-6-hydroxymethyl-7,8-dihydropteridine diphosphate from 7,8-dihydroneopterin triphosphate
Step 3 of 4: dihydroneopterin aldolase (EC 4.1.2.25). Genes: SAMN05216207_1001492 (A0A1I4SKI7)
  7,8-dihydroneopterin = 6-hydroxymethyl-7,8-dihydropterin + glycolaldehyde [RHEA:10540]
Step 4 of 4: 2-amino-4-hydroxy-6-hydroxymethyldihydropteridine diphosphokinase (EC 2.7.6.3). Genes: SAMN05216207_1001491 (A0A1I4SKP1)
  6-hydroxymethyl-7,8-dihydropterin + ATP = (7,8-dihydropterin-6-yl)methyl diphosphate + AMP + H(+) [RHEA:11412]

Sub-pathway: 7,8-dihydrofolate from 2-amino-4-hydroxy-6-hydroxymethyl-7,8-dihydropteridine diphosphate and 4-aminobenzoate
Step 1 of 2: dihydropteroate synthase (EC 2.5.1.15). Genes: SAMN05216207_1001493 (A0A1I4SKU7)
  (7,8-dihydropterin-6-yl)methyl diphosphate + 4-aminobenzoate = 7,8-dihydropteroate + diphosphate [RHEA:19949]

Not placed at a step:
Other members. Genes: SAMN05216207_1009155 (A0A1I4WXA4)
